Pathway: Longevity regulating pathway - multiple species - Ctenopharyngodon idella (grass carp)
KEGG pathway cide04213
Organism: Ctenopharyngodon idella (grass carp) (Eukaryotes > Animals > Fishes > Cypriniformes)
Derived from the reference map by orthology, which does not show that the pathway is active here.
Class: Organismal Systems > Aging

Interactions and regulation (reference wiring, genes placed by orthology)
Key: -> activation, -| inhibition, => induced expression, =| repressed expression, --- binding, -+- dissociation, ..> indirect effect, -/- lost interaction, ... state change.
ins/insb/127508035 [INS] -> insrb/insra
insrb/insra -> irs1 group (irs1, irs2a, irs4b, irs2b)
irs1 group -> pik3cb group (pik3cb, pik3cd, pik3ca, pik3r2, pik3r1, pik3r3b, zgc:158659)
pik3cb group -> Phosphatidylinositol-3,4,5-trisphosphate
Phosphatidylinositol-3,4,5-trisphosphate -> akt1 group (akt1, akt2, akt3b, akt2l, akt3a, 127498588 [AKT], 127502735 [AKT])
akt1 group -> adcy1b group (adcy1b, adcy1a, adcy2a, adcy2b, adcy3a, adcy5, adcy6b, adcy6a, adcy7, adcy8, adcy9b, adcy9a, 127501758 [ADCY3], si:ch211-132f19.7, si:dkey-206f10.1)
akt1 group -| foxo1a group (foxo1a, foxo1b, foxo3a, foxo3b) (phosphorylation)
akt1 group -> mtor/rptor/akt1s1 (phosphorylation)
akt1 group -> prkaa2 group (prkaa2, prkaa1, prkab2, prkab1b, prkab1a, prkag2b, prkag2a, prkag3a, prkag1, prkag3b) (indirect effect)
adcy1b group -> 3',5'-Cyclic AMP
3',5'-Cyclic AMP -> prkacbb/prkacab/prkacba
prkacbb/prkacab/prkacba -| foxo1a group (phosphorylation)
foxo1a group => sod2; cat; atg5
prkaa2 group -| mtor/rptor/akt1s1
mtor/rptor/akt1s1 -> rps6kb1b/rps6kb1a (phosphorylation)
igf1 -> igf1ra/igf1rb
igf1ra/igf1rb -> hrasa group (hrasa, hrasb, kras, nras, zgc:55558)
hrasa group -> pik3cb group
ins group (ins, insb, igf1, 127508035 [INS]) -> igf1ra/igf1rb
igf1ra/igf1rb -> irs1; pik3cb group
irs1 -> pik3cb group
akt1 group -| foxo3a/foxo3b (phosphorylation)
akt1 group -> mtor/rptor (phosphorylation)
foxo3a/foxo3b => sod2/sod1; hspa8b group (hspa8b, hsc70, hsp70.3, hspa1b, hspa8, cryaba, cryabb, 127508413 [HSPA1_6_8], 127509502 [HSPA1_6_8])
mtor/rptor -> rps6kb1b/rps6kb1a (phosphorylation)
mtor/rptor -| eif4ebp2
eif4ebp2 => sod2/sod1; hspa8b group
sirt1 -> foxo1a group
prkaa2 group -| mtor/rptor
hdac1 -| sirt1 (indirect effect)
insrb/insra -> irs1; pik3cd group (pik3cb, pik3cd, pik3ca, zgc:158659)
irs1 -> pik3cd group
pik3cd group -> Phosphatidylinositol-3,4,5-trisphosphate
rps6kb1b/rps6kb1a -| foxa2
foxa2 => sod2; cat
foxo3a/foxo3b => sod2; cat
sirt1 -> foxo3a/foxo3b

Genes
pik3cb (127496217): phosphatidylinositol-4,5-bisphosphate 3-kinase catalytic subunit alpha/beta/delta [K00922; EC 2.7.1.153]
zgc:158659 (127504512): phosphatidylinositol 4,5-bisphosphate 3-kinase catalytic subunit alpha isoform isoform X1 [K00922; EC 2.7.1.153]
pik3cd (127504906): phosphatidylinositol-4,5-bisphosphate 3-kinase catalytic subunit alpha/beta/delta [K00922; EC 2.7.1.153]
pik3ca (127522246): phosphatidylinositol-4,5-bisphosphate 3-kinase catalytic subunit alpha/beta/delta [K00922; EC 2.7.1.153]
pik3r2 (127502660): phosphoinositide-3-kinase regulatory subunit alpha/beta/delta [K02649]
pik3r1 (127512708): phosphoinositide-3-kinase regulatory subunit alpha/beta/delta [K02649]
pik3r3b (127514273): phosphoinositide-3-kinase regulatory subunit alpha/beta/delta [K02649]
hrasa (127507367): HRas proto-oncogene, GTPase a [K02833]
hrasb (127516364): HRas proto-oncogene, GTPase b [K02833]
hspa8b (127494936): heat shock protein family A (Hsp70) member 8b [K03283]
hsc70 (127496297): heat shock cognate 71 kDa protein [K03283]
127508413: heat shock 70 kDa protein [K03283]
hsp70.3 (127508414): heat shock cognate 70-kd protein, tandem duplicate 3 [K03283]
127509502: heat shock 70 kDa protein-like [K03283]
hspa1b (127518011): heat shock 70 kDa protein-like [K03283]
hspa8 (127521599): heat shock cognate 71 kDa protein [K03283]
127494927: ATP-dependent Clp protease ATP-binding subunit ClpB [K03695]
cat (127507207): catalase [K03781; EC 1.11.1.6]
prkacbb (127506489): protein kinase, cAMP-dependent, catalytic, beta b [K04345; EC 2.7.11.11]
prkacab (127519370): cAMP-dependent protein kinase catalytic subunit alpha [K04345; EC 2.7.11.11]
prkacba (127522428): protein kinase, cAMP-dependent, catalytic, beta a [K04345; EC 2.7.11.11]
127498588: RAC-alpha serine/threonine-protein kinase [K04456; EC 2.7.11.1]
akt1 (127498690): RAC-alpha serine/threonine-protein kinase [K04456; EC 2.7.11.1]
akt2 (127499652): RAC-beta serine/threonine-protein kinase [K04456; EC 2.7.11.1]
127502735: RAC-alpha serine/threonine-protein kinase isoform X1 [K04456; EC 2.7.11.1]
akt3b (127513634): RAC-gamma serine/threonine-protein kinase [K04456; EC 2.7.11.1]
akt2l (127521951): v-akt murine thymoma viral oncogene homolog 2, like [K04456; EC 2.7.11.1]
akt3a (127525380): RAC-gamma serine/threonine-protein kinase isoform X1 [K04456; EC 2.7.11.1]
127508035: insulin [K04526]
ins (127512529): insulin [K04526]
insb (127525708): LOW QUALITY PROTEIN: preproinsulin b [K04526]
insrb (127521177): insulin receptor b isoform X1 [K04527; EC 2.7.10.1]
insra (127525545): insulin receptor a [K04527; EC 2.7.10.1]
sod2 (127501889): superoxide dismutase [Mn], mitochondrial isoform X1 [K04564; EC 1.15.1.1]
sod1 (127521569): superoxide dismutase, Cu-Zn family [K04565; EC 1.15.1.1]
rps6kb1b (127496111): ribosomal protein S6 kinase beta-1 [K04688; EC 2.7.11.1]
rps6kb1a (127520741): ribosomal protein S6 kinase beta-1 isoform X1 [K04688; EC 2.7.11.1]
igf1ra (127500363): insulin-like growth factor 1a receptor isoform X1 [K05087; EC 2.7.10.1]
igf1rb (127516213): insulin-like growth factor 1b receptor [K05087; EC 2.7.10.1]
igf1 (127511009): insulin-like growth factor I isoform X1 [K05459]
hdac1 (127500811): histone deacetylase 1/2 [K06067; EC 3.5.1.98]
irs2a (127509202): insulin receptor substrate 2a isoform X1 [K07187]
irs4b (127515379): insulin receptor substrate 2-B isoform X1 [K07187]
irs2b (127518345): insulin receptor substrate 2 [K07187]
prkaa2 (127502675): 5'-AMP-activated protein kinase catalytic subunit alpha-2 [K07198; EC 2.7.11.31]
prkaa1 (127512635): 5'-AMP-activated protein kinase catalytic subunit alpha-1 [K07198; EC 2.7.11.31]
prkab2 (127496686): 5'-AMP-activated protein kinase subunit beta-2 [K07199]
prkab1b (127517870): 5'-AMP-activated protein kinase subunit beta-1b [K07199]
prkab1a (127521199): 5'-AMP-activated protein kinase subunit beta-1a [K07199]
prkag2b (127505542): 5'-AMP-activated protein kinase subunit gamma-1 isoform X1 [K07200]
prkag2a (127505739): 5'-AMP-activated protein kinase subunit gamma-2a isoform X1 [K07200]
prkag3a (127512766): 5'-AMP-activated protein kinase subunit gamma-1 isoform X1 [K07200]
prkag1 (127514076): 5'-AMP-activated protein kinase subunit gamma-1 isoform X1 [K07200]
prkag3b (127518302): 5'-AMP-activated protein kinase subunit gamma-3b isoform X1 [K07200]
foxo1a (127496190): forkhead box protein O1-A isoform X1 [K07201]
foxo1b (127520074): forkhead box protein O1-B [K07201]
mtor (127517590): serine/threonine-protein kinase mTOR isoform X1 [K07203; EC 2.7.11.1]
rptor (127514851): regulatory associated protein of mTOR [K07204]
kras (127506985): GTPase KRas [K07827]
zgc:55558 (127508487): GTPase KRas [K07827]
nras (127517208): GTPase NRas [K07828]
foxa2 (127499013): forkhead box protein A2 [K08035]
adcy1b (127501836): adenylate cyclase 1 [K08041; EC 4.6.1.1]
adcy1a (127502168): adenylate cyclase 1 [K08041; EC 4.6.1.1]
adcy2a (127497118): adenylate cyclase 2 [K08042; EC 4.6.1.1]
adcy2b (127500508): adenylate cyclase 2 [K08042; EC 4.6.1.1]
adcy3a (127496915): adenylate cyclase 3 [K08043; EC 4.6.1.1]
127501758: adenylate cyclase 3 [K08043; EC 4.6.1.1]
adcy5 (127518999): adenylate cyclase 5 [K08045; EC 4.6.1.1]
adcy6b (127504834): adenylate cyclase 6 [K08046; EC 4.6.1.1]
adcy6a (127504871): adenylate cyclase 6 [K08046; EC 4.6.1.1]
adcy7 (127515179): adenylate cyclase 7 [K08047; EC 4.6.1.1]
adcy8 (127495274): adenylate cyclase 8 [K08048; EC 4.6.1.1]
si:ch211-132f19.7 (127499075): adenylate cyclase type 8 [K08048; EC 4.6.1.1]
si:dkey-206f10.1 (127502320): adenylate cyclase type 8 isoform X1 [K08048; EC 4.6.1.1]
adcy9b (127507826): adenylate cyclase 9 [K08049; EC 4.6.1.1]
adcy9a (127520673): adenylate cyclase 9 [K08049; EC 4.6.1.1]
atg5 (127497154): autophagy-related protein 5 [K08339]
foxo3a (127499197): forkhead box protein O3a [K09408]
foxo3b (127501883): forkhead box protein O3B [K09408]
cryaba (127495775): crystallin, alpha B, a [K09542]
cryabb (127513481): crystallin, alpha B, b isoform X1 [K09542]
sirt1 (127524433): NAD-dependent protein deacetylase sirtuin 1 [K11411; EC 2.3.1.286]
irs1 (127495986): insulin receptor substrate 1-B isoform X1 [K16172]
akt1s1 (127509144): proline-rich AKT1 substrate 1 [K16184]
eif4ebp2 (127524609): eukaryotic translation initiation factor 4E binding protein 2 [K18644]
